Organism: Didymodactylos carnosus. Proteins placed by automatic annotation (unreviewed entries).

Sub-pathway: xanthine from guanine
Step 1 of 1: guanine deaminase (EC 3.5.4.3). Genes: GPM918_LOCUS24125 (A0A814X2B2)
  guanine + H2O + H(+) = xanthine + NH4(+) [RHEA:14665]

Pathway: guanine degradation (purine metabolism) in Didymodactylos carnosus.
